# Arginine biosynthesis - Ehrlichia ruminantium Welgevonden (France)
KEGG pathway erw00220
Organism: Ehrlichia ruminantium Welgevonden (France) (Prokaryotes > Bacteria > Alphaproteobacteria > Ehrlichia)
Derived from the reference map by orthology, which does not show that the pathway is active here.
Class: Metabolism > Amino acid metabolism

## Ornithine biosynthesis, glutamate => ornithine (module M00028, complete in this genome)
(1) L-Glutamate => N-Acetyl-L-glutamate. Acetyl-CoA + L-Glutamate <=> CoA + N-Acetyl-L-glutamate (R00259, EC 2.3.1.1). Catalysed by glutamate N-acetyltransferase / amino-acid N-acetyltransferase: argJ (ERWE_CDS_03920).
(2) N-Acetyl-L-glutamate => N-Acetyl-L-glutamate 5-phosphate. ATP + N-Acetyl-L-glutamate <=> ADP + N-Acetyl-L-glutamate 5-phosphate (R02649, EC 2.7.2.8). Catalysed by acetylglutamate kinase: argB (ERWE_CDS_04700).
(3) N-Acetyl-L-glutamate 5-phosphate => N-Acetyl-L-glutamate 5-semialdehyde. N-Acetyl-L-glutamate 5-semialdehyde + Orthophosphate + NADP+ <=> N-Acetyl-L-glutamate 5-phosphate + NADPH + H+ (R03443, EC 1.2.1.38). Catalysed by N-acetyl-gamma-glutamyl-phosphate reductase: argC (ERWE_CDS_08280).
(4) N-Acetyl-L-glutamate 5-semialdehyde => N-Acetylornithine. N-Acetylornithine + 2-Oxoglutarate <=> N-Acetyl-L-glutamate 5-semialdehyde + L-Glutamate (R02283, EC 2.6.1.11). Catalysed by acetylornithine/N-succinyldiaminopimelate aminotransferase: argD (ERWE_CDS_02130).
(5) N-Acetylornithine <=> L-Ornithine. N-Acetylornithine + L-Glutamate <=> L-Ornithine + N-Acetyl-L-glutamate (R02282, EC 2.3.1.35). Catalysed by glutamate N-acetyltransferase / amino-acid N-acetyltransferase: argJ.

## Arginine biosynthesis, ornithine => arginine (module M00844, complete in this genome)
(1) Carbamoyl phosphate + L-Ornithine => L-Citrulline. Carbamoyl phosphate + L-Ornithine <=> Orthophosphate + L-Citrulline (R01398, EC 2.1.3.3). Catalysed by ornithine carbamoyltransferase: argF (ERWE_CDS_00410).
(2) L-Citrulline + L-Aspartate => N-(L-Arginino)succinate. ATP + L-Citrulline + L-Aspartate <=> AMP + Diphosphate + N-(L-Arginino)succinate (R01954, EC 6.3.4.5). Catalysed by argininosuccinate synthase: argG (ERWE_CDS_03890).
(3) N-(L-Arginino)succinate => L-Arginine + Fumarate. N-(L-Arginino)succinate <=> Fumarate + L-Arginine (R01086, EC 4.3.2.1). Catalysed by argininosuccinate lyase: argH (ERWE_CDS_01820).

## Ornithine-ammonia cycle (module M00978, partly present)
(1) Ammonia => L-Glutamine. ATP + L-Glutamate + Ammonia <=> ADP + Orthophosphate + L-Glutamine (R00253, EC 6.3.1.2). Catalysed by glutamine synthetase: glnA (ERWE_CDS_00520), ERWE_CDS_01440.
(2) L-Glutamine => Carbamoyl phosphate. 2 ATP + L-Glutamine + HCO3- + H2O <=> 2 ADP + Orthophosphate + L-Glutamate + Carbamoyl phosphate (R00575, EC 6.3.5.5). Catalysed by carbamoyl-phosphate synthase large subunit: carB (ERWE_CDS_06620); carbamoyl-phosphate synthase small subunit: carA (ERWE_CDS_05420).
(3) Carbamoyl phosphate => L-Citrulline. Reaction R01398 (argF), as in step 1 of module M00844.
(4) L-Citrulline => N-(L-Arginino)succinate. Reaction R01954 (argG), as in step 2 of module M00844.
(5) N-(L-Arginino)succinate => L-Arginine. Reaction R01086 (argH), as in step 3 of module M00844.
(6) L-Arginine => CO2 + Ammonia. Reaction R13308. No gene is listed for this step.

## Further reactions
* L-Glutamate <=> Ammonia. L-Glutamate + NAD+ + H2O <=> 2-Oxoglutarate + Ammonia + NADH + H+ (R00243, EC 1.4.1.2). Catalysed by glutamate dehydrogenase: ERWE_CDS_03300.
* L-Glutamine => Ammonia. L-Glutamine + H2O <=> L-Glutamate + Ammonia (R00256, EC 3.5.1.2, 6.3.5.5). Catalysed by carbamoyl-phosphate synthase large subunit: carB; carbamoyl-phosphate synthase small subunit: carA; phosphoribosylformylglycinamidine synthase subunit PurQ / glutaminase: purQ (ERWE_CDS_06760).
* 2-Oxoglutarate => L-Glutamate. L-Aspartate + 2-Oxoglutarate <=> Oxaloacetate + L-Glutamate (R00355, EC 2.6.1.1). Catalysed by aspartate aminotransferase: aatA (ERWE_CDS_03560).

## Compounds on the reference map, across all species
CO2; Ammonia; L-Glutamate; 2-Oxoglutarate; L-Aspartate; L-Arginine; L-Glutamine; L-Ornithine; Urea; Fumarate; Carbamoyl phosphate; L-Citrulline; N-Acetylornithine; N-Acetyl-L-glutamate; Urea-1-carboxylate; N-Acetyl-L-glutamate 5-semialdehyde; N-(L-Arginino)succinate; N-Acetyl-L-glutamate 5-phosphate; N-Acetyl-L-citrulline; LysW-L-glutamate; LysW-L-glutamyl 5-phosphate; LysW-L-glutamate 5-semialdehyde; LysW-L-ornithine

## Modules complete in this genome
* Ornithine biosynthesis, glutamate => ornithine (M00028)
* Arginine biosynthesis, ornithine => arginine (M00844)

## Related pathways
* Citrate cycle (TCA cycle); Pyrimidine metabolism; Alanine, aspartate and glutamate metabolism; Arginine and proline metabolism; D-Amino acid metabolism; Nitrogen metabolism
